Pathway: Hormone signaling - Geospiza fortis (medium ground-finch)
KEGG pathway gfr04081
Organism: Geospiza fortis (medium ground-finch) (Eukaryotes > Animals > Birds > Passeriformes)
Projected from a reference pathway through KEGG orthologs, so not all of it need apply to this organism.
Class: Environmental Information Processing > Signaling molecules and interaction

Interactions and regulation (reference wiring, genes placed by orthology):
  TRH activates TRHR.
  TRHR activates GNAQ group (GNAQ, GNA11, GNB1, GNB3, GNB4, GNB5, GNG2, GNG4, GNG5, GNG7, GNG10, GNG12, GNG13, 102038435 [GNAQ], 106632239 [GNG11]).
  GNAQ group activates PLCB4/PLCB1/PLCB2.
  NPPA activates NPR3.
  NPR3 activates GNAI2 group (GNAI2, GNAI1, GNAI3, GNAO1, GNB1, GNB3, GNB4, GNB5, GNG2, GNG4, GNG5, GNG7, GNG10, GNG12, GNG13, 106632239 [GNG11]).
  GNAI2 group inhibits ADCY1 group (ADCY1, ADCY2, ADCY5, ADCY6, ADCY7, ADCY8, ADCY9).
  ADCY1 group activates 3',5'-Cyclic AMP.
  3',5'-Cyclic AMP activates PRKACB.
  Urodilatin activates NPR3.
  SST activates SSTR1 group (SSTR1, SSTR2, SSTR3, SSTR5).
  SSTR1 group activates GNAI2 group.
  GNRH1 activates 102036594 [GNRHR]/102044744 [GNRHR].
  102036594 [GNRHR]/102044744 [GNRHR] activates GNAQ group and GNAS group (GNAS, GNB1, GNB3, GNB4, GNB5, GNG2, GNG4, GNG5, GNG7, GNG10, GNG12, GNG13, 106632239 [GNG11]).
  GNAS group activates ADCY1 group.
  CRH/UCN3 activates CRHR1/CRHR2.
  CRHR1/CRHR2 activates GNAQ group, GNAI2 group and GNAS group.
  GHRHR activates GNAS group.
  102040603 [NPPC] activates NPR2/102041232 [NPR2] and NPR3.
  NPR2/102041232 [NPR2] activates 3',5'-Cyclic GMP.
  3',5'-Cyclic GMP activates PRKG1/PRKG2.
  L-Noradrenaline/L-Adrenaline activates ADRA1A/ADRA1B/ADRA1D, ADRA2A/ADRA2C and ADRB1/ADRB2.
  ADRB1/ADRB2 activates GNAS group and GNAI2 group.
  ADRA2A/ADRA2C activates GNAI2 group.
  ADRA1A/ADRA1B/ADRA1D activates GNAQ group.
  PRLH activates PRLHR/102032962 [PRLHR].
  PRLHR/102032962 [PRLHR] activates GNAQ group and GNAI2 group.
  HCRTR2 activates GNAQ group and GNAS group.
  AGT/102041540 [AGT] activates AGTR1 and AGTR2.
  AGTR2 activates GNAI2 group.
  GNAI2 group activates NOS1.
  AGTR1 activates GNAQ group.
  Dopamine activates DRD1 group (DRD1, DRD5, 102032041 [DRD5], 102033574 [DRD5]), DRD2/DRD3/DRD4 and the complex of DRD1 + DRD2.
  DRD2/DRD3/DRD4 activates GNAI2 group.
  DRD1 group activates GNAS group.
  DRD1 activates GNAQ group.
  DRD1 binds DRD2.
  PMCH activates 102032510 [MCHR1].
  102032510 [MCHR1] activates GNAQ group and GNAI2 group.
  102038013 [OXT] activates OXTR.
  OXTR activates GNAQ group.
  102038351 [AVP] activates 102037619 [AVPR2].
  102037619 [AVPR2] activates GNAQ group.
  IGF1/IGF2 activates IGF1R.
  IGF1R activates IRS1/IRS4/IRS2.
  IRS1/IRS4/IRS2 activates PIK3CB group (PIK3CB, PIK3CD, PIK3CA, PIK3R1, PIK3R2, PIK3R3).
  INS activates INSR.
  INSR activates IRS1/IRS4/IRS2.
  GCG activates GCGR/102042148 [GCGR].
  GCGR/102042148 [GCGR] activates GNAS group and GNAQ group.
  PENK/PDYN activates OPRD1 group (OPRD1, OPRK1, OPRM1, OPRL1).
  OPRD1 group activates GNAQ group and GNAI2 group.
  TSHB/CGA activates TSHR.
  TSHR activates GNAS group and GNAQ group.
  102035525 [GH]/102045001 [GH] activates GHR.
  GHR activates JAK2.
  JAK2 activates STAT5B.
  beta-Endorphin activates OPRD1 group.
  IAPP activates CALCR/RAMP2/RAMP3.
  CALCR/RAMP2/RAMP3 activates GNAS group.
  GHSR activates GNAS group and GNAQ group.
  FSHB/CGA activates FSHR.
  FSHR activates GNAS group.
  3',5'-Cyclic AMP activates RAPGEF3/RAPGEF4.
  CGA activates LHCGR.
  LHCGR activates GNAS group and GNAQ group.
  alpha-Melanotropin/beta-Melanotropin/gamma-Melanotropin activates MC1R group (MC1R, MC2R, MC3R, MC4R, MC5R).
  MC1R group activates GNAS group, GNAI2 group and GNAQ group.
  Corticotropin activates MC1R group.
  102044655 [GUCA2] activates GUCY2C.
  GUCY2C activates 3',5'-Cyclic GMP.
  CCK activates CCKAR.
  CCKAR activates GNAQ group and GNA12 group (GNA12, GNA13, GNB1, GNB3, GNB4, GNB5, GNG2, GNG4, GNG5, GNG7, GNG10, GNG12, GNG13, 106632239 [GNG11]).
  GNA12 group activates RHOA.
  PRL/102040600 [PRL] activates PRLR.
  PRLR activates JAK2.
  JAK2 activates STAT3/STAT5B.
  Triiodothyronine activates THRA/THRB.
  VIP activates VIPR2 group (VIPR2, 102043153 [VIPR1], 102043323 [VIPR1], 102045537 [VIPR1]).
  VIPR2 group activates GNAS group, GNAI2 group and GNAQ group.
  Glucagon-like peptide 1 activates GLP1R.
  GLP1R activates GNAS group and GNAQ group.
  CALCB activates CALCR.
  CALCR activates GNAS group, GNAI2 group and GNAQ group.
  Triiodothyronine activates ITGAV/ITGB3.
  ITGAV/ITGB3 activates PLCB4/PLCB1/PLCB2 and SRC.
  Thyroxine activates ITGAV/ITGB3.
  Calcitonin gene-related peptide 1/Calcitonin gene-related peptide 2 activates CALCR.
  MLN activates MLNR.
  Estradiol-17beta activates ESR1/ESR2 and GPER1.
  GPER1 activates GNAS group.
  ESR1/ESR2 activates SRC.
  SRC activates PIK3CB group.
  SMAD1/SMAD5/SMAD9 activates SMAD4/102041942 [SMAD4].
  PTH activates PTH1R.
  PTH1R activates GNAQ group and GNAS group.
  PTHLH activates PTH1R.
  ADIPOQ activates ADIPOR2/ADIPOR1.
  ADIPOR2/ADIPOR1 activates APPL1.
  APPL1 activates STK11.
  LEPR activates JAK2.

Genes:
  TRH (102033225): thyrotropin releasing hormone [K05253]
  TRHR (102042685): thyrotropin releasing hormone receptor [K04282]
  102038435: guanine nucleotide-binding protein G(q) subunit alpha-like [K04634]
  GNAQ (102041444): G protein subunit alpha q [K04634]
  GNA11 (102043661): G protein subunit alpha 11 [K04635]
  GNB1 (102032629): G protein subunit beta 1 [K04536]
  GNB3 (102041903): G protein subunit beta 3 [K07825]
  GNB4 (102036124): G protein subunit beta 4 [K04538]
  GNB5 (102041555): G protein subunit beta 5 [K04539]
  GNG2 (102031537): G protein subunit gamma 2 [K07826]
  GNG4 (102035797): G protein subunit gamma 4 [K04541]
  GNG5 (102037376): G protein subunit gamma 5 [K04542]
  GNG7 (102032634): G protein subunit gamma 7 [K04543]
  GNG10 (102042245): G protein subunit gamma 10 [K04545]
  106632239: guanine nucleotide-binding protein G(I)/G(S)/G(O) subunit gamma-11-like [K04546]
  GNG12 (102042757): G protein subunit gamma 12 [K04347]
  GNG13 (102043749): G protein subunit gamma 13 [K04547]
  PLCB4 (102031336): phospholipase C beta 4 [K05858; EC 3.1.4.11]
  PLCB1 (102037268): phospholipase C beta 1 [K05858; EC 3.1.4.11]
  PLCB2 (102045029): phospholipase C beta 2 [K05858; EC 3.1.4.11]
  GHRHR (102043583): growth hormone releasing hormone receptor [K04584]
  GNAS (102041915): GNAS complex locus [K04632]
  ADCY1 (102040399): adenylate cyclase 1 [K08041; EC 4.6.1.1]
  ADCY2 (102038853): adenylate cyclase 2 [K08042; EC 4.6.1.1]
  ADCY5 (102031760): adenylate cyclase 5 [K08045; EC 4.6.1.1]
  ADCY6 (102033025): adenylate cyclase 6 [K08046; EC 4.6.1.1]
  ADCY7 (102043194): adenylate cyclase 7 [K08047; EC 4.6.1.1]
  ADCY8 (102037430): adenylate cyclase 8 [K08048; EC 4.6.1.1]
  ADCY9 (102043312): adenylate cyclase 9 [K08049; EC 4.6.1.1]
  PRKACB (102039982): protein kinase cAMP-activated catalytic subunit beta [K04345; EC 2.7.11.11]
  SST (102035167): somatostatin [K05237]
  SSTR1 (102034659): somatostatin receptor 1 [K04217]
  SSTR2 (102039962): somatostatin receptor 2 [K04218]
  SSTR3 (102032004): somatostatin receptor 3 [K04219]
  SSTR5 (102043589): somatostatin receptor 5 [K04221]
  GNAI2 (102034568): G protein subunit alpha i2 [K04630]
  GNAI1 (102042928): guanine nucleotide-binding protein G(i) subunit alpha-1 [K04630]
  GNAI3 (102045421): G protein subunit alpha i3 [K04630]
  GNAO1 (102040380): G protein subunit alpha o1 [K04534]
  GNRH1 (102043206): gonadotropin releasing hormone 1 [K05252]
  102036594: gonadotropin-releasing hormone receptor-like [K04280]
  102044744: gonadotropin-releasing hormone II receptor-like [K04280]
  CRH (102034458): corticotropin releasing hormone [K05256]
  UCN3 (102031568): urocortin 3 [K05257]
  CRHR1 (102044709): corticotropin releasing hormone receptor 1 [K04578]
  CRHR2 (102039773): corticotropin-releasing factor receptor 2 [K04579]
  PRLH (102044024): prolactin releasing hormone [K05269]
  102032962: prolactin-releasing peptide receptor-like [K04314]
  PRLHR (102033737): prolactin releasing hormone receptor [K04314]
  HCRTR2 (102036832): hypocretin receptor 2 [K04239]
  PMCH (102032545): pro-melanin concentrating hormone [K05229]
  102032510: melanin-concentrating hormone receptor 1-like [K04320]
  102038013: neurophysin 1-like [K05243]
  OXTR (102031797): oxytocin receptor [K04229]
  102038351: vasotocin-neurophysin VT-like [K05242]
  102037619: arg8-vasotocin receptor-like [K04228]
  PENK (102033590): proenkephalin [K18832]
  PDYN (102034789): prodynorphin [K15840]
  OPRD1 (102045528): opioid receptor delta 1 [K04213]
  OPRK1 (102045617): opioid receptor kappa 1 [K04214]
  OPRM1 (102032162): opioid receptor mu 1 [K04215]
  OPRL1 (102032111): opioid related nociceptin receptor 1 [K04216]
  TSHB (102040289): thyroid stimulating hormone beta [K05251]
  CGA (102039413): glycoprotein hormones, alpha polypeptide [K08522]
  TSHR (102042388): thyroid stimulating hormone receptor [K04249]
  102035525: somatotropin-like [K05438]
  102045001: somatotropin [K05438]
  GHR (102034223): growth hormone receptor [K05080]
  JAK2 (102037786): Janus kinase 2 [K04447; EC 2.7.10.2]
  STAT5B (102036670): signal transducer and activator of transcription 5B [K11224]
  FSHB (102041181): follicle stimulating hormone beta subunit [K05250]
  FSHR (102045587): follicle-stimulating hormone receptor [K04247]
  RAPGEF3 (102039560): Rap guanine nucleotide exchange factor 3 [K08014]
  RAPGEF4 (102033413): Rap guanine nucleotide exchange factor 4 [K04351]
  LHCGR (102033391): lutropin-choriogonadotropic hormone receptor [K04248]
  MC1R (102039427): melanocortin 1 receptor [K04199]
  MC2R (102043133): melanocortin 2 receptor [K04200]
  MC3R (102036709): melanocortin 3 receptor [K04201]
  MC4R (102045519): melanocortin 4 receptor [K04202]
  MC5R (102043409): melanocortin 5 receptor [K04203]
  PRL (102032711): prolactin [K05439]
  102040600: prolactin-like [K05439]
  PRLR (102033507): prolactin receptor [K05081]
  STAT3 (102036392): signal transducer and activator of transcription 3 [K04692]
  SLC16A2 (102035362): solute carrier family 16 member 2 [K08231]
  SLC16A10 (102036013): solute carrier family 16 member 10 [K08187]
  SLCO1C1 (102040863): solute carrier organic anion transporter family member 1C1 [K08747]
  102041025: solute carrier organic anion transporter family member 1C1 [K08747]
  THRA (102044997): thyroid hormone receptor, alpha [K05547]
  THRB (102036591): thyroid hormone receptor beta [K08362]
  DIO1 (102037547): iodothyronine deiodinase 1 [K01562; EC 1.21.99.4]
  DIO2 (102042772): iodothyronine deiodinase 2 [K17904; EC 1.21.99.4]
  ITGAV (102036333): integrin subunit alpha V [K06487]
  ITGB3 (102043377): integrin subunit beta 3 [K06493]
  SRC (102044186): SRC proto-oncogene, non-receptor tyrosine kinase [K05704; EC 2.7.10.2]
  CALCB (102033392): calcitonin related polypeptide beta [K12332]
  CALCR (102043940): calcitonin receptor [K04576]
  PTH (102044696): parathyroid hormone [K05261]
  PTHLH (102039069): parathyroid hormone like hormone [K22608]
  PTH1R (102037628): parathyroid hormone 1 receptor [K04585]
  NPPA (102032903): natriuretic peptide A [K12334]
  102040603: C-type natriuretic peptide 2-like [K12336]
  NPR2 (102039158): natriuretic peptide receptor 2 [K12324; EC 4.6.1.2]
  102041232: atrial natriuretic peptide receptor 1-like [K12324; EC 4.6.1.2]
  NPR3 (102042653): natriuretic peptide receptor 3 [K12325]
  PRKG1 (102041315): protein kinase, cGMP-dependent, type I [K07376; EC 2.7.11.12]
  PRKG2 (102042278): protein kinase, cGMP-dependent, type II [K19477; EC 2.7.11.12]
  ADRA1A (102044365): adrenoceptor alpha 1A [K04135]
  ADRA1B (102036518): adrenoceptor alpha 1B [K04136]
  ADRA1D (102036899): adrenoceptor alpha 1D [K04137]
  ADRA2A (102033754): adrenoceptor alpha 2A [K04138]
  ADRA2C (102039660): adrenoceptor alpha 2C [K04140]
  ADRB1 (102034437): adrenoceptor beta 1 [K04141]
  ADRB2 (102034502): adrenoceptor beta 2 [K04142]
  DRD1 (102042283): dopamine receptor D1 [K04144]
  DRD2 (102041928): dopamine receptor D2 [K04145]
  DRD3 (102032767): dopamine receptor D3 [K04146]
  DRD4 (102034185): dopamine receptor D4 [K04147]
  102032041: D(1)-like dopamine receptor [K05840]
  DRD5 (102032969): dopamine receptor D5 [K05840]
  102033574: D(1)-like dopamine receptor [K05840]
  AGT (102037997): angiotensinogen [K09821]
  102041540: angiotensinogen-like [K09821]
  AGTR1 (102033965): type-1 angiotensin II receptor [K04166]
  AGTR2 (102037311): angiotensin II receptor type 2 [K04167]
  NOS1 (102042821): nitric oxide synthase 1 [K13240; EC 1.14.13.39]
  SLC40A1 (102036400): solute carrier family 40 member 1 [K14685]
  HEPHL1 (102033876): hephaestin like 1 [K14735; EC 1.16.3.1]
  HEPH (102034027): hephaestin [K14735; EC 1.16.3.1]
  IGF1 (102032215): insulin like growth factor 1 [K05459]
  IGF2 (102032627): insulin like growth factor 2 [K13769]
  IGF1R (102036037): insulin like growth factor 1 receptor [K05087; EC 2.7.10.1]
  IRS1 (102044407): insulin receptor substrate 1 [K16172]
  IRS4 (102041556): insulin receptor substrate 4 [K07187]
  IRS2 (102044059): insulin receptor substrate 2 [K07187]
  PIK3CB (102040845): phosphatidylinositol-4,5-bisphosphate 3-kinase catalytic subunit beta [K00922; EC 2.7.1.153]
  PIK3CD (102040853): phosphatidylinositol-4,5-bisphosphate 3-kinase catalytic subunit delta [K00922; EC 2.7.1.153]
  PIK3CA (102042284): phosphatidylinositol-4,5-bisphosphate 3-kinase catalytic subunit alpha [K00922; EC 2.7.1.153]
  PIK3R1 (102032353): phosphoinositide-3-kinase regulatory subunit 1 [K02649]
  PIK3R2 (102035891): phosphoinositide-3-kinase regulatory subunit 2 [K02649]
  PIK3R3 (102039817): phosphoinositide-3-kinase regulatory subunit 3 [K02649]
  INS (102044590): insulin [K04526]
  INSR (102036061): insulin receptor [K04527; EC 2.7.10.1]
  GCG (102040079): glucagon [K05259]
  GCGR (102032974): glucagon receptor [K04583]
  102042148: glucagon receptor-like [K04583]
  IAPP (102041878): islet amyloid polypeptide [K08039]
  RAMP2 (102035307): receptor activity modifying protein 2 [K08448]
  RAMP3 (102039200): receptor activity modifying protein 3 [K08449]
  GHSR (102042950): growth hormone secretagogue receptor [K04284]
  GNA12 (102044790): G protein subunit alpha 12 [K04346]
  GNA13 (102040291): G protein subunit alpha 13 [K04639]
  RHOA (102034459): ras homolog family member A [K04513]
  CCK (102043855): cholecystokinin [K05226]
  CCKAR (102036785): cholecystokinin A receptor [K04194]
  102044655: guanylin-like [K25556]
  GUCY2C (102042400): guanylate cyclase 2C [K12320; EC 4.6.1.2]
  GLP1R (102037644): glucagon like peptide 1 receptor [K04581]
  VIP (102038046): vasoactive intestinal peptide [K05264]
  102043153: vasoactive intestinal polypeptide receptor 1-like [K04589]
  102043323: vasoactive intestinal polypeptide receptor [K04589]
  102045537: vasoactive intestinal polypeptide receptor 1-like [K04589]
  VIPR2 (102039828): vasoactive intestinal peptide receptor 2 [K04590]
  MLN (102040578): motilin [K05265]
  MLNR (102037205): motilin receptor [K05266]
  AMH (102036385): anti-Mullerian hormone [K04665]
  ACVR1 (102040859): activin A receptor type 1 [K04675; EC 2.7.11.30]
  BMPR1A (102032316): bone morphogenetic protein receptor type 1A [K04673; EC 2.7.11.30]
  BMPR1B (102045388): bone morphogenetic protein receptor type 1B [K13578; EC 2.7.11.30]
  SMAD1 (102039691): SMAD family member 1 [K04676]
  SMAD5 (102040705): SMAD family member 5 [K16790]
  SMAD9 (102033936): SMAD family member 9 [K16791]
  102041942: mothers against decapentaplegic homolog 4-like [K04501]
  SMAD4 (102043998): SMAD family member 4 [K04501]
  ESR1 (102032661): estrogen receptor 1 [K08550]
  ESR2 (102039224): estrogen receptor 2 [K08551]
  GPER1 (102044731): G protein-coupled estrogen receptor 1 [K04246]
  ADIPOQ (102031675): adiponectin, C1Q and collagen domain containing [K07296]
  ADIPOR2 (102042065): adiponectin receptor 2 [K07297]
  ADIPOR1 (102042198): adiponectin receptor 1 [K07297]
  APPL1 (102036365): adaptor protein, phosphotyrosine interacting with PH domain and leucine zipper 1 [K08733]
  STK11 (102045531): serine/threonine kinase 11 [K07298; EC 2.7.11.1]
  LEPR (102041765): leptin receptor [K05062]
  THPO (102041268): thrombopoietin [K06854]
